Organism: Spirodela polyrhiza
Source: MapMan bin assignment (MapMan store resource 545)

Genes assigned to this bin (1):
- spipo8g0044100

MapMan bin: Cell wall organisation > pectin > rhamnogalacturonan II > biosynthesis > 1,3-alpha-D-xylosyltransferase
Identifier: 21.3.3.1.1
Parent bin: Cell wall organisation > pectin > rhamnogalacturonan II > biosynthesis
